Phenylalanine metabolism - Desulforapulum autotrophicum
KEGG pathway dat00360
Organism: Desulforapulum autotrophicum (Prokaryotes > Bacteria > Thermodesulfobacteriota > Desulforapulum)
Derived from the reference map by orthology, which does not show that the pathway is active here.
Class: Metabolism > Amino acid metabolism

Reactions:
- Phenylacetic acid => Phenylacetyl-CoA. ATP + Phenylacetic acid + CoA <=> AMP + Diphosphate + Phenylacetyl-CoA (R02539, EC 6.2.1.30). Catalysed by phenylacetate-CoA ligase: paaK1 (HRM2_21490), paaK2 (HRM2_23910), paaK (HRM2_41270).
- (3S)-3-Hydroxyadipyl-CoA => 3-Oxoadipyl-CoA. (3S)-3-Hydroxyadipyl-CoA + NAD+ <=> 3-Oxoadipyl-CoA + NADH + H+ (R06941, EC 1.1.1.157). Catalysed by 3-hydroxybutyryl-CoA dehydrogenase: HRM2_03040, HRM2_10050, hbd1 (HRM2_16080).
- Phenylpyruvate <=> L-Phenylalanine. L-Phenylalanine + 2-Oxoglutarate <=> Phenylpyruvate + L-Glutamate (R00694, EC 2.6.1.1, 2.6.1.9). Catalysed by histidinol-phosphate aminotransferase: hisC1 (HRM2_20340), hisC2 (HRM2_24750), hisC3 (HRM2_37910); aspartate aminotransferase: HRM2_31380.
- D-Phenylalanine <=> Phenylpyruvate. D-Phenylalanine + 2-Oxoglutarate <=> Phenylpyruvate + D-Glutamate (R01582, EC 2.6.1.21). Catalysed by D-alanine transaminase: dat (HRM2_21590).
- 2-Phenylacetamide => Phenylacetic acid. 2-Phenylacetamide + H2O <=> Phenylacetic acid + Ammonia (R02540, EC 3.5.1.4). Catalysed by amidase: HRM2_39550.
- L-Phenylalanine => 2-Phenylacetamide. L-Phenylalanine + Oxygen <=> 2-Phenylacetamide + CO2 (R00698, EC 1.11.1.21). Catalysed by catalase-peroxidase: catA (HRM2_01370).
- Phenethylamine <=> Phenylacetaldehyde. Phenethylamine + Oxygen + H2O <=> Phenylacetaldehyde + Ammonia + Hydrogen peroxide (R02613, EC 1.4.3.4). Catalysed by monoamine oxidase: HRM2_07830.
